Methylglyoxal degradation in Neodiprion lecontei

Class: Secondary metabolite metabolism. Proteins placed by automatic annotation (unreviewed entries).

Sub-pathway: (R)-lactate from methylglyoxal
Step 1 of 2: lactoylglutathione lyase (EC 4.4.1.5). Genes: LOC107218483 (A0A6J0BA82)
  (R)-S-lactoylglutathione = methylglyoxal + glutathione [RHEA:19069]
